A KEGG organism pathway
Organism: Rickettsia endosymbiont of Cimex lectularius (Prokaryotes > Bacteria > Alphaproteobacteria > Rickettsia)
Projected from a reference pathway through KEGG orthologs, so not all of it need apply to this organism.

Reaction sequence 1:
1) UDP-N-acetyl-alpha-D-glucosamine <=> UDP-N-acetyl-D-mannosamine (R00420, EC 5.1.3.14). Catalysed by UDP-N-acetylglucosamine 2-epimerase (non-hydrolysing): wecB (LF884_02325).
2) UDP-N-acetyl-D-mannosamine => UDP-N-acetyl-D-mannosaminouronate. UDP-N-acetyl-D-mannosamine + 2 NAD+ + H2O <=> UDP-N-acetyl-D-mannosaminouronate + 2 NADH + 2 H+ (R03317, EC 1.1.1.336). Catalysed by UDP-N-acetyl-D-mannosaminuronic acid dehydrogenase: LF884_02320.

Reaction sequence 2 (genes listed for only part of it):
1) D-Ribulose 5-phosphate <=> D-Arabinose 5-phosphate. D-Arabinose 5-phosphate <=> D-Ribulose 5-phosphate (R01530, EC 5.3.1.13). Catalysed by arabinose-5-phosphate isomerase: LF884_05960.
2) D-Arabinose 5-phosphate => 3-Deoxy-D-manno-octulosonate 8-phosphate. 3-Deoxy-D-manno-octulosonate 8-phosphate + Orthophosphate <=> Phosphoenolpyruvate + D-Arabinose 5-phosphate + H2O (R03254, EC 2.5.1.55). Catalysed by 2-dehydro-3-deoxyphosphooctonate aldolase (KDO 8-P synthase): kdsA (LF884_06065).
3) 3-Deoxy-D-manno-octulosonate 8-phosphate => 3-Deoxy-D-manno-octulosonate. Reaction R03350. No gene is listed for this step.
4) 3-Deoxy-D-manno-octulosonate => CMP-3-deoxy-D-manno-octulosonate. CTP + 3-Deoxy-D-manno-octulosonate <=> Diphosphate + CMP-3-deoxy-D-manno-octulosonate (R03351, EC 2.7.7.38). Catalysed by 3-deoxy-manno-octulosonate cytidylyltransferase (CMP-KDO synthetase): LF884_04835.

Further reactions:
* UDP-glucose => UDP-glucuronate. UDP-glucose + H2O + 2 NAD+ <=> UDP-glucuronate + 2 NADH + 2 H+ (R00286, EC 1.1.1.22). Catalysed by UDPglucose 6-dehydrogenase: LF884_00275.
* dTDP-4-dehydro-beta-L-rhamnose => dTDP-L-rhamnose. dTDP-L-rhamnose + NADP+ <=> dTDP-4-dehydro-beta-L-rhamnose + NADPH + H+ (R02777, EC 1.1.1.133). Catalysed by dTDP-4-dehydrorhamnose reductase: LF884_02585.
* UDP-2-acetamido-2,6-dideoxy-beta-L-talose <=> UDP-N-acetyl-beta-L-fucosamine (R10676, EC 5.1.3.28). Catalysed by UDP-N-acetyl-L-fucosamine synthase: wecB (LF884_02595).
* D-Mannose 1-phosphate <=> GDP-mannose. GTP + D-Mannose 1-phosphate <=> Diphosphate + GDP-mannose (R00885, EC 2.7.7.13). Catalysed by mannose-1-phosphate guanylyltransferase: LF884_00615.
* N-Acetyl-alpha-D-glucosamine 1-phosphate => UDP-N-acetyl-alpha-D-glucosamine. UTP + N-Acetyl-alpha-D-glucosamine 1-phosphate <=> Diphosphate + UDP-N-acetyl-alpha-D-glucosamine (R00416, EC 2.7.7.23). Catalysed by UDP-N-acetylglucosamine pyrophosphorylase: LF884_00235.

Name of this pathway: O-Antigen nucleotide sugar biosynthesis - Rickettsia endosymbiont of Cimex lectularius
KEGG pathway rex00541
Class: Metabolism > Glycan biosynthesis and metabolism

Modules complete in this genome:
* UDP-ManNAcA biosynthesis, UDP-GlcNAc => UDP-ManNAcA (M01014)
